A KEGG organism pathway
Organism: Solanum pennellii (Eukaryotes > Plants > Eudicots > Nightshade family)
The steps and any description are KEGG's general ones. This genome's genes are matched to them by orthology.

[Reaction sequence 1]
1. Sulfate <=> Adenylyl sulfate. ATP + Sulfate <=> Diphosphate + Adenylyl sulfate (R00529, EC 2.7.7.4). Catalysed by 3'-phosphoadenosine 5'-phosphosulfate synthase: 107014437, 107014438, 107031359.
2. Adenylyl sulfate => Sulfite. AMP + Sulfite + Glutathione disulfide <=> Adenylyl sulfate + 2 Glutathione (R05717, EC 1.8.4.9). Catalysed by adenylyl-sulfate reductase (glutathione): 107011261, 107011717, 107012556.
3. Sulfite <=> Hydrogen sulfide. Hydrogen sulfide + 6 Oxidized ferredoxin + 3 H2O <=> Sulfite + 6 Reduced ferredoxin + 6 H+ (R00859, EC 1.8.7.1). Catalysed by sulfite reductase (ferredoxin): 107004509.

[Reaction sequence 2]
1. L-Serine => O-Acetyl-L-serine. L-Serine + Acetyl-CoA <=> O-Acetyl-L-serine + CoA (R00586, EC 2.3.1.30). Catalysed by serine O-acetyltransferase: 107007306, 107011874, 107026506, 107032141.
2. O-Acetyl-L-serine + Hydrogen sulfide => L-Cysteine. O-Acetyl-L-serine + Hydrogen sulfide <=> L-Cysteine + Acetate (R00897, EC 2.5.1.47). Catalysed by cysteine synthase: 107008428, 107024362, 107027739, 107028344, 107028355, 107028536, 107031307; L-3-cyanoalanine synthase/ cysteine synthase: 107008051, 107032363.

[Further reactions]
* Adenylyl sulfate => 3'-Phosphoadenylyl sulfate. ATP + Adenylyl sulfate <=> ADP + 3'-Phosphoadenylyl sulfate (R00509, EC 2.7.1.25). Catalysed by adenylylsulfate kinase: 107008970, 107010419, 107032209; 3'-phosphoadenosine 5'-phosphosulfate synthase: 107014437, 107014438, 107031359.
* Sulfate <=> Adenylyl sulfate. ADP + Sulfate <=> Orthophosphate + Adenylyl sulfate (R00530, EC 2.7.7.5). Catalysed by sulfate adenylyltransferase (ADP) / adenylylsulfatase: 107027177.
* Adenylyl sulfate => Sulfate. Adenylyl sulfate + H2O <=> AMP + Sulfate (R00531, EC 3.6.2.1). Catalysed by sulfate adenylyltransferase (ADP) / adenylylsulfatase: 107027177.
* 3'-Phosphoadenylyl sulfate => Adenylyl sulfate. 3'-Phosphoadenylyl sulfate + H2O <=> Adenylyl sulfate + Orthophosphate (R00508, EC 3.1.3.7). Catalysed by 3'(2'), 5'-bisphosphate nucleotidase: 107005586, 107011104, 107011107, 107012044; 3'(2'), 5'-bisphosphate nucleotidase / inositol polyphosphate 1-phosphatase: 107020572.
* Sulfite => Sulfate. Sulfite + Oxygen + H2O <=> Sulfate + Hydrogen peroxide (R00533, EC 1.8.3.1). Catalysed by sulfite oxidase: 107010919.
* S-Sulfanylglutathione => Sulfite. S-Sulfanylglutathione + Oxygen + H2O <=> Glutathione + Sulfite (R08678, EC 1.13.11.18). Catalysed by sulfur dioxygenase: 107005965, 107025358.
* Methanethiol => Hydrogen sulfide. Methanethiol + Oxygen + H2O <=> Hydrogen sulfide + Formaldehyde + Hydrogen peroxide (R01851, EC 1.8.3.4). Catalysed by methanethiol oxidase: 107031113.
* Thiosulfate => Sulfite. Thiosulfate + Cyanide ion <=> Sulfite + Thiocyanate (R01931, EC 2.8.1.1). Catalysed by thiosulfate/3-mercaptopyruvate sulfurtransferase: 107011757, 107026197.

[Compounds on the reference map, across all species]
Acetate; Succinate; 3'-Phosphoadenylyl sulfate; Adenosine 3',5'-bisphosphate; Sulfate; L-Serine; Acetaldehyde; Sulfur; Sulfite; L-Cysteine; L-Homocysteine; Adenylyl sulfate; Taurine; L-Homoserine; Hydrogen sulfide; Thiosulfate; Methanethiol; Dimethyl sulfide; O-Acetyl-L-serine; O-Succinyl-L-homoserine; Trithionate; Tetrathionate; 2-(Methylthio)ethanesulfonate; S,S-Dimethyl-beta-propiothetin; 3-(Methylthio)propanoate; Dimethyl sulfone; Dimethyl sulfoxide; Methanesulfonic acid; Alkanesulfonate; S-Sulfanylglutathione; Polysulfide; 3-(Methylthio)propanoyl-CoA; 3-(Methylthio)acryloyl-CoA; Protein-trisulfide

Name of this pathway: Sulfur metabolism - Solanum pennellii
KEGG pathway spen00920
Class: Metabolism > Energy metabolism

Sulfur is an essential element for life and the metabolism of organic sulfur compounds plays an important role in the global sulfur cycle. Sulfur occurs in various oxidation states ranging from +6 in sulfate to -2 in sulfide (H2S). Sulfate reduction can occur in both an energy consuming assimilatory pathway and an energy producing dissimilatory pathway. The assimilatory pathway, which is found in a wide range of organisms, produces reduced sulfur compounds for the biosynthesis of S-containing amino acids and does not lead to direct excretion of sulfide. In the dissimilatory pathway, which is restricted to obligatory anaerobic bacterial and archaeal lineages, sulfate (or sulfur) is the terminal electron acceptor of the respiratory chain producing large quantities of inorganic sulfide. Both pathways start from the activation of sulfate by reaction with ATP to form adenylyl sulfate (APS). In the assimilatory pathway APS is converted to 3'-phosphoadenylyl sulfate (PAPS) and then reduced to sulfite, and sulfite is further reduced to sulfide by the assimilatory sulfite reductase. In the dissimilatory pathway APS is directly reduced to sulfite, and sulfite is further reduced to sulfide by the dissimilatory sulfite reductase. The capacity for oxidation of sulfur is quite widespread among bacteria and archaea, comprising phototrophs and chemolithoautotrophs. The SOX (sulfur-oxidation) system is a well-known sulfur oxidation pathway and is found in both photosynthetic and non-photosynthetic sulfur-oxidizing bacteria. Green sulfur bacteria and purple sulfur bacteria carry out anoxygenic photosynthesis with reduced sulfur compounds such as sulfide and elemental sulfur, as well as thiosulfate (in some species with the SOX system), as the electron donor for photoautotrophic growth. In some chemolithoautotrophic sulfur oxidizers (such as Thiobacillus denitrificans), it has been suggested that dissimilatory sulfur reduction enzymes operate in the reverse direction, forming a sulfur oxidation pathway from sulfite to APS and then to sulfate.

[Modules complete in this genome]
* Cysteine biosynthesis, serine => cysteine (M00021)
* Assimilatory sulfate reduction, plants, sulfate => H2S (M00987)

[Related pathways]
* Glycine, serine and threonine metabolism; Cysteine and methionine metabolism
